Rbfa
Organism: Mus musculus (translated from human by orthology)
Evidence: text mining, prediction, high-throughput screens or automatic expansion of pathway diagrams; not curated as such by hand
Identifier: Q6P3B9
Protein name: Putative ribosome-binding factor A, mitochondrial

Text-mined or predicted regulation:
Transcription factors without a cited paper, each regulates transcription of Rbfa: Ctcf, E2f4, Egr1, Ets1, Hnf4a, Stat1 [PAZAR, DoRothEA confidence D]